Cell division > DNA replication > preinitiation > origin recognition complex > component ORC4
Zea mays, MapMan bin assignment (MapMan store resource 537)

Identifier: 13.1.1.1.4
Parent bin: Cell division > DNA replication > preinitiation > origin recognition complex

Genes assigned to this bin (1):
- LOC541939 (origin recognition complex subunit 4)
